# Quorum sensing - Chenggangzhangella methanolivorans
KEGG pathway cmet02024
Organism: Chenggangzhangella methanolivorans (Prokaryotes > Bacteria > Alphaproteobacteria > Chenggangzhangella)
Projected from a reference pathway through KEGG orthologs, so not all of it need apply to this organism.
Only part of this genome's gene assignments is listed here.
Class: Cellular Processes > Cellular community - prokaryotes

[Genes]
K6K41_03150: 3-deoxy-7-phosphoheptulonate synthase class II [K01626; EC 2.5.1.54]
K6K41_22335: aminodeoxychorismate/anthranilate synthase component II [K01658; EC 4.1.3.27]
K6K41_19275: transporter substrate-binding domain-containing protein [K01999]
K6K41_00210: ABC transporter ATP-binding protein [K02031]
K6K41_00250: ABC transporter permease [K02054]
secA (K6K41_09190): preprotein translocase subunit SecA [K03070; EC 7.4.2.8]
secB (K6K41_14075): preprotein translocase subunit SecB [K03071]
secE (K6K41_01400): preprotein translocase subunit SecE [K03073]
secY (K6K41_01225): preprotein translocase subunit SecY [K03076]
ffh (K6K41_14450): signal recognition particle protein [K03106; EC 3.6.5.4]
ftsY (K6K41_13580): fused signal recognition particle receptor [K03110]
yajC (K6K41_25850): preprotein translocase subunit YajC [K03210]
yidC (K6K41_13885): YidC/Oxa1 family membrane protein insertase [K03217]
hfq (K6K41_00535): host factor-I protein [K03666]
K6K41_12535: sensor histidine kinase N-terminal domain-containing protein [K07645; EC 2.7.13.3]
K6K41_23200: aminotransferase class III-fold pyridoxal phosphate-dependent enzyme [K13061; EC 2.3.1.184]
